One subsystem of KBase model GCF_000194625.1, a genome-scale metabolic model of Archaeoglobus veneficus SNP6: 9 reactions and 9 genes.
The model file names no subsystems; reactions are grouped by the subsystem or pathway that their identifiers have in BiGG, VMH, KEGG or MetaCyc, so a group may be only a fragment of its pathway.

reaction | equation | compartment | EC | gene rule | PMID
(S)-2-Aceto-2-hydroxybutanoate:NADP+ oxidoreductase (isomerizing) | 2-Aceto-2-hydroxybutanoate <=> (R)-3-Hydroxy-3-methyl-2-oxopentanoate | cytosol | 1.1.1.86, 5.4.99.3 | ilvC | -
(R)-2,3-Dihydroxy-3-methylpentanoate:NADP+ oxidoreductase (isomerizing) | NADP + 2,3-Dihydroxy-3-methylvalerate <=> NADPH + H+ + (R)-3-Hydroxy-3-methyl-2-oxopentanoate | cytosol | 1.1.1.86 | ilvC | -
3-Isopropylmalate hydro-lyase | 3-Isopropylmalate <=> H2O + 2-Isopropylmaleate | cytosol | 4.2.1.33 | (ARCVE_RS04895 and ARCVE_RS06275) or (ARCVE_RS02550 and ARCVE_RS04035) or (ARCVE_RS02550 and ARCVE_RS04035 and ARCVE_RS04895 and ARCVE_RS06275) | -
2-Isopropylmalate hydro-lyase | 2-Isopropylmalate <=> H2O + 2-Isopropylmaleate | cytosol | 4.2.1.33 | (ARCVE_RS04895 and ARCVE_RS06275) or (ARCVE_RS02550 and ARCVE_RS04035) or (ARCVE_RS02550 and ARCVE_RS04035 and ARCVE_RS04895 and ARCVE_RS06275) | -
3-Isopropylmalate:NAD+ oxidoreductase | NAD + 3-Isopropylmalate <=> NADH + H+ + 2-isopropyl-3-oxosuccinate | cytosol | 1.1.1.85 | ARCVE_RS02945 | -
(R)-2,3-Dihydroxy-3-methylpentanoate hydro-lyase | 2,3-Dihydroxy-3-methylvalerate => H2O + 3MOP | cytosol | 4.2.1.9 | ilvD | -
(R)-2,3-Dihydroxy-3-methylbutanoate:NADP+ oxidoreductase (isomerizing) | NADP + 2,3-Dihydroxy-isovalerate <=> NADPH + H+ + 2-Oxo-3-hydroxyisovalerate | cytosol | 1.1.1.86 | ilvC | -
L-Valine:pyruvate aminotransferase | Pyruvate + L-Valine => L-Alanine + 3-Methyl-2-oxobutanoate | cytosol | 2.6.1.66 | - | -
acetyl-CoA:3-methyl-2-oxobutanoate C-acetyltransferase (thioester-hydrolysing, carboxymethyl-forming) | H2O + Acetyl-CoA + 3-Methyl-2-oxobutanoate => CoA + H+ + 2-Isopropylmalate | cytosol | 2.3.3.13, 4.1.3.12 | ARCVE_RS07070 and ARCVE_RS06810 | -

Genes: ARCVE_RS07070, ARCVE_RS06810, ilvC, ARCVE_RS04895, ARCVE_RS06275, ARCVE_RS02550, ARCVE_RS04035, ARCVE_RS02945, ilvD

Subsystem: Valine, leucine and isoleucine biosynthesis